# Aminoacyl-tRNA biosynthesis - Actinomyces radicidentis
KEGG pathway ard00970
Organism: Actinomyces radicidentis (Prokaryotes > Bacteria > Actinomycetota > Actinomyces)
Genes are placed on KEGG's reference pathway by orthology. The organism may not use every step.
Class: Genetic Information Processing > Translation

## Reactions
- L-Tyrosine => L-Tyrosyl-tRNA(Tyr). ATP + L-Tyrosine + tRNA(Tyr) <=> AMP + Diphosphate + L-Tyrosyl-tRNA(Tyr) (R02918, EC 6.1.1.1). Catalysed by tyrosyl-tRNA synthetase: AXF14_09485.
- L-Alanine => L-Alanyl-tRNA. ATP + L-Alanine + tRNA(Ala) <=> AMP + Diphosphate + L-Alanyl-tRNA (R03038, EC 6.1.1.7). Catalysed by alanyl-tRNA synthetase: AXF14_10425.
- L-Arginine => L-Arginyl-tRNA(Arg). ATP + L-Arginine + tRNA(Arg) <=> AMP + Diphosphate + L-Arginyl-tRNA(Arg) (R03646, EC 6.1.1.19). Catalysed by arginyl-tRNA synthetase: AXF14_01155.
- L-Asparaginyl-tRNA(Asn) => L-Aspartyl-tRNA(Asn). L-Asparaginyl-tRNA(Asn) + L-Glutamate + Orthophosphate + ADP <=> L-Aspartyl-tRNA(Asn) + L-Glutamine + ATP + H2O (R04212, EC 6.3.5.6). Catalysed by aspartyl-tRNA(Asn)/glutamyl-tRNA(Gln) amidotransferase subunit A: AXF14_00415, AXF14_09140; aspartyl-tRNA(Asn)/glutamyl-tRNA(Gln) amidotransferase subunit B: AXF14_00410; aspartyl-tRNA(Asn)/glutamyl-tRNA(Gln) amidotransferase subunit C: AXF14_00420.
- L-Cysteine => L-Cysteinyl-tRNA(Cys). ATP + L-Cysteine + tRNA(Cys) <=> AMP + Diphosphate + L-Cysteinyl-tRNA(Cys) (R03650, EC 6.1.1.16). Catalysed by cysteinyl-tRNA synthetase: AXF14_03295.
- Glutaminyl-tRNA => L-Glutamyl-tRNA(Gln). Glutaminyl-tRNA + L-Glutamate + Orthophosphate + ADP <=> L-Glutamyl-tRNA(Gln) + L-Glutamine + ATP + H2O (R03905, EC 6.3.5.7). Catalysed by aspartyl-tRNA(Asn)/glutamyl-tRNA(Gln) amidotransferase subunit A: AXF14_00415, AXF14_09140; aspartyl-tRNA(Asn)/glutamyl-tRNA(Gln) amidotransferase subunit B: AXF14_00410; aspartyl-tRNA(Asn)/glutamyl-tRNA(Gln) amidotransferase subunit C: AXF14_00420.
- Glycine => Glycyl-tRNA(Gly). ATP + Glycine + tRNA(Gly) <=> AMP + Diphosphate + Glycyl-tRNA(Gly) (R03654, EC 6.1.1.14). Catalysed by glycyl-tRNA synthetase: AXF14_11700.
- L-Histidine => L-Histidyl-tRNA(His). ATP + L-Histidine + tRNA(His) <=> AMP + Diphosphate + L-Histidyl-tRNA(His) (R03655, EC 6.1.1.21). Catalysed by histidyl-tRNA synthetase: AXF14_10280.
- L-Isoleucine => L-Isoleucyl-tRNA(Ile). ATP + L-Isoleucine + tRNA(Ile) <=> AMP + Diphosphate + L-Isoleucyl-tRNA(Ile) (R03656, EC 6.1.1.5). Catalysed by isoleucyl-tRNA synthetase: ileS (AXF14_08545).
- L-Leucine => L-Leucyl-tRNA. ATP + L-Leucine + tRNA(Leu) <=> AMP + Diphosphate + L-Leucyl-tRNA (R03657, EC 6.1.1.4). Catalysed by leucyl-tRNA synthetase: AXF14_12065.
- L-Lysine => L-Lysyl-tRNA. ATP + L-Lysine + tRNA(Lys) <=> AMP + Diphosphate + L-Lysyl-tRNA (R03658, EC 6.1.1.6). Catalysed by lysyl-tRNA synthetase, class II: AXF14_06820.
- L-Methionine => L-Methionyl-tRNA. ATP + L-Methionine + tRNA(Met) <=> AMP + Diphosphate + L-Methionyl-tRNA (R03659, EC 6.1.1.10). Catalysed by methionyl-tRNA synthetase: AXF14_03030.
- L-Methionyl-tRNA + 10-Formyltetrahydrofolate <=> Tetrahydrofolate + N-Formylmethionyl-tRNA (R03940, EC 2.1.2.9). Catalysed by methionyl-tRNA formyltransferase: AXF14_10550.
- L-Phenylalanine => L-Phenylalanyl-tRNA(Phe). ATP + L-Phenylalanine + tRNA(Phe) <=> AMP + Diphosphate + L-Phenylalanyl-tRNA(Phe) (R03660, EC 6.1.1.20). Catalysed by phenylalanyl-tRNA synthetase alpha chain: AXF14_09420; phenylalanyl-tRNA synthetase beta chain: AXF14_09425.
- L-Proline => L-Prolyl-tRNA(Pro). ATP + L-Proline + tRNA(Pro) <=> AMP + Diphosphate + L-Prolyl-tRNA(Pro) (R03661, EC 6.1.1.15). Catalysed by prolyl-tRNA synthetase: AXF14_08840.
- L-Serine => L-Seryl-tRNA(Ser). ATP + L-Serine + tRNA(Ser) <=> AMP + Diphosphate + L-Seryl-tRNA(Ser) (R03662, EC 6.1.1.11). Catalysed by seryl-tRNA synthetase: AXF14_04090.
- L-Threonine => L-Threonyl-tRNA(Thr). ATP + L-Threonine + tRNA(Thr) <=> AMP + Diphosphate + L-Threonyl-tRNA(Thr) (R03663, EC 6.1.1.3). Catalysed by threonyl-tRNA synthetase: thrS (AXF14_10110).
- L-Tryptophan => L-Tryptophanyl-tRNA(Trp). ATP + L-Tryptophan + tRNA(Trp) <=> AMP + Diphosphate + L-Tryptophanyl-tRNA(Trp) (R03664, EC 6.1.1.2). Catalysed by tryptophanyl-tRNA synthetase: AXF14_00815.
- L-Valine => L-Valyl-tRNA(Val). ATP + L-Valine + tRNA(Val) <=> AMP + Diphosphate + L-Valyl-tRNA(Val) (R03665, EC 6.1.1.9). Catalysed by valyl-tRNA synthetase: valS (AXF14_08440).
- L-Aspartate => L-Aspartyl-tRNA(Asp). tRNA(Asp) + L-Aspartate + ATP <=> L-Aspartyl-tRNA(Asp) + Diphosphate + AMP (R05577, EC 6.1.1.12). Catalysed by aspartyl-tRNA synthetase: AXF14_10385.
- L-Glutamate => L-Glutamyl-tRNA(Glu). tRNA(Glu) + L-Glutamate + ATP <=> L-Glutamyl-tRNA(Glu) + Diphosphate + AMP (R05578, EC 6.1.1.17). Catalysed by glutamyl-tRNA synthetase: AXF14_12815.
- L-Serine => L-Seryl-tRNA(Sec). ATP + L-Serine + tRNA(Sec) <=> AMP + Diphosphate + L-Seryl-tRNA(Sec) (R08218, EC 6.1.1.11). Catalysed by seryl-tRNA synthetase: AXF14_04090.

## Other genes on the map
- AXF14_03075: tRNA-Ala [K14218]
- AXF14_04665: tRNA-Ala [K14218]
- AXF14_12250: tRNA-Ala [K14218]
- AXF14_12255: tRNA-Ala [K14218]
- AXF14_00280: tRNA-Arg [K14219]
- AXF14_01165: tRNA-Arg [K14219]
- AXF14_03125: tRNA-Arg [K14219]
- AXF14_04045: tRNA-Arg [K14219]
- AXF14_09735: tRNA-Asn [K14220]
- AXF14_06415: tRNA-Asp [K14221]
- AXF14_11040: tRNA-Cys [K14222]
- AXF14_02980: tRNA-Gln [K14223]
- AXF14_12810: tRNA-Gln [K14223]
- AXF14_06410: tRNA-Glu [K14224]
- AXF14_12795: tRNA-OTHER [K14224]
- AXF14_12800: tRNA-Glu [K14224]
- AXF14_12805: tRNA-Glu [K14224]
- AXF14_06020: tRNA-Gly [K14225]
- AXF14_08380: tRNA-Gly [K14225]
- AXF14_10080: tRNA-Gly [K14225]
- AXF14_11045: tRNA-Gly [K14225]
- AXF14_00300: tRNA-His [K14226]
- AXF14_04670: tRNA-Ile [K14227]
- AXF14_09885: tRNA-Ile [K14227]
- AXF14_04595: tRNA-Leu [K14228]
- AXF14_09890: tRNA-Leu [K14228]
- AXF14_11150: tRNA-Leu [K14228]
- AXF14_11360: tRNA-Leu [K14228]
- AXF14_12930: tRNA-Leu [K14228]
- AXF14_06480: tRNA-Lys [K14229]
- AXF14_12900: tRNA-Lys [K14229]
- AXF14_12905: tRNA-Lys [K14229]
- AXF14_00730: tRNA-Met [K14230]
- AXF14_01830: tRNA-Met [K14230]
- AXF14_06420: tRNA-Phe [K14231]
- AXF14_05465: tRNA-Pro [K14232]
- AXF14_08385: tRNA-Pro [K14232]
- AXF14_10910: tRNA-Pro [K14232]
- AXF14_04060: tRNA-Ser [K14233]
- AXF14_04070: tRNA-Ser [K14233]
- AXF14_05320: tRNA-Ser [K14233]
- AXF14_01835: tRNA-Thr [K14234]
- AXF14_03260: tRNA-Thr [K14234]
- AXF14_05695: tRNA-Thr [K14234]
- AXF14_07100: tRNA-Trp [K14235]
- AXF14_01840: tRNA-Tyr [K14236]
- AXF14_09800: tRNA-Val [K14237]
- AXF14_10085: tRNA-Val [K14237]
- AXF14_11035: tRNA-Val [K14237]
- AXF14_11050: tRNA-Val [K14237]
